GDP-alpha-D-mannose biosynthesis in Siccibacter turicensis

Class: Nucleotide-sugar biosynthesis. Proteins placed by automatic annotation (unreviewed entries).

Sub-pathway: GDP-alpha-D-mannose from alpha-D-mannose 1-phosphate (GTP route)
Step 1 of 1: mannose-1-phosphate guanylyltransferase (EC 2.7.7.13). Genes: C7G83_11810 (A0A2P8VJT8)
  alpha-D-mannose 1-phosphate + GTP + H(+) = GDP-alpha-D-mannose + diphosphate [RHEA:15229]
